Pathway: Cyanoamino acid metabolism - Oxalobacter vibrioformis
KEGG pathway ovb00460
Organism: Oxalobacter vibrioformis (Prokaryotes > Bacteria > Betaproteobacteria > Oxalobacter)
The steps and any description are KEGG's general ones. This genome's genes are matched to them by orthology.
Only part of this genome's gene assignments is listed here.
Class: Metabolism > Metabolism of other amino acids

Reactions
  L-Asparagine => L-Aspartate. L-Asparagine + H2O <=> L-Aspartate + Ammonia (R00485, EC 3.5.1.1). Catalysed by L-asparaginase: NB640_06030.
  3-Cyano-L-alanine => gamma-Glutamyl-beta-cyanoalanine. 3-Cyano-L-alanine + L-Glutamate <=> gamma-Glutamyl-beta-cyanoalanine + H2O (R03970, EC 2.3.2.2). Catalysed by gamma-glutamyltranspeptidase / glutathione hydrolase: ggt (NB640_04400).
  3-Aminopropiononitrile => gamma-Glutamyl-beta-aminopropiononitrile. 3-Aminopropiononitrile + L-Glutamate <=> gamma-Glutamyl-beta-aminopropiononitrile + H2O (R03971, EC 2.3.2.2). Catalysed by gamma-glutamyltranspeptidase / glutathione hydrolase: ggt.
  Glycine <=> L-Serine. 5,10-Methylenetetrahydrofolate + Glycine + H2O <=> Tetrahydrofolate + L-Serine (R00945, EC 2.1.2.1). Catalysed by glycine hydroxymethyltransferase: NB640_06240.
